MapMan bin: RNA processing > RNA 3'-end processing > mRNA polyadenylation > Cleavage and Polyadenylation Specificity Factor (CPSF) complex > ubiquitin ligase component PQT3/MPE1
Species: Beta vulgaris
Database: MapMan bin assignment (PLAZA 5.0)
Identifier: 16.3.1.2.8
Parent bin: RNA processing > RNA 3'-end processing > mRNA polyadenylation > Cleavage and Polyadenylation Specificity Factor (CPSF) complex

Genes assigned to this bin (2):
- EL10Ac3g07351
- EL10Ac5g12361
